Organism: Secale cereale
Source: MapMan bin assignment (PLAZA 5.0)

Genes assigned to this bin (4):
GWHGASIY005222, GWHGASIY034851, GWHGASIY039522, GWHGASIY041363

MapMan bin: Protein translocation > endoplasmic reticulum > co-translational insertion system > Sec61 subcomplex > subunit gamma
Identifier: 23.3.1.3.3
Parent bin: Protein translocation > endoplasmic reticulum > co-translational insertion system > Sec61 subcomplex
